early-childhood-onset neurodegeneration with retinitis pigmentosa, sensorineural hearing loss, and demyelinating peripheral neuropathy
Mus musculus, Rat Genome Database disease ontology annotations

A neurodegenerative disease characterized by onset in early childhood of progressive walking difficulties, progressive visual impairment and blindness due to retinitis pigmentosa, sensorineural hearing loss, demyelinating peripheral neuropathy, and severely impaired intellectual development with poor or absent speech that has material basis in homozygous mutation in the KLC4 gene on chromosome 6p21.

Identifier: DOID:0070806
Synonyms: CONDRHN; NEURODEGENERATION, EARLY-CHILDHOOD-ONSET, WITH RETINITIS PIGMENTOSA, SENSORINEURAL HEARING LOSS, AND DEMYELINATING PERIPHERAL NEUROPATHY
Parent terms: is a autosomal recessive disease; is a sensorineural hearing loss; is a retinitis pigmentosa; is a neurodegenerative disease; is a neuropathy
Evidence codes: ISO sequence orthology

Genes annotated directly (1):
- Klc4 (kinesin light chain 4): ISO from OMIM; ISO from ClinVar PMID:25741868
